Serine biosynthesis in Proteus mirabilis HI4320

Genome GCF_000069965.1 (Gammaproteobacteria); 4 of 4 orthologous groups present.

- SerA, Phosphoglycerate dehydrogenase (COG0111; EC 1.1.1.95): PMI_RS05305 (WP_004242695.1, 313 aa), PMI_RS08785 (WP_004243739.1, 375 aa), PMI_RS10015 (WP_004248535.1, 416 aa)
  (2R)-3-phosphoglycerate + NAD(+) = 3-phosphooxypyruvate + NADH + H(+)
- SerC, Phosphoserine aminotransferase (COG1932; EC 2.6.1.52): PMI_RS03500 (WP_004244582.1, 362 aa)
  (1) O-phospho-L-serine + 2-oxoglutarate = 3-phosphooxypyruvate + L-glutamate. (2) 4-(phosphooxy)-L-threonine + 2-oxoglutarate = (R)-3-hydroxy-2-oxo-4-phosphooxybutanoate + L-glutamate
- SerB, Phosphoserine phosphatase (COG0560; EC 3.1.3.3): PMI_RS11785 (WP_012368337.1, 226 aa), PMI_RS12390 (WP_004245668.1, 325 aa), PMI_RS13710 (WP_012368504.1, 226 aa)
  (1) O-phospho-L-serine + H2O = L-serine + phosphate. (2) O-phospho-D-serine + H2O = D-serine + phosphate
- GlyA, Glycine/serine hydroxymethyltransferase (COG0112; EC 2.1.2.1): PMI_RS09215 (WP_004243862.1, 417 aa)
  (6R)-5,10-methylene-5,6,7,8-tetrahydrofolate + glycine + H2O = (6S)-5,6,7,8-tetrahydrofolate + L-serine
